RNA processing > pre-mRNA splicing > spliceosome-associated non-snRNP MOS4-associated complex (MAC) > associated components > component SKIP/MAC6
Zostera marina, MapMan bin assignment (PLAZA 5.0)

Identifier: 16.2.5.2.2
Parent bin: RNA processing > pre-mRNA splicing > spliceosome-associated non-snRNP MOS4-associated complex (MAC) > associated components

Genes assigned to this bin (2):
- Zosma02g17230
- Zosma02g16290
